Protein translocation > endoplasmic reticulum > co-translational insertion system > SRP (signal recognition particle) receptor complex > component SR-beta
Glycine max, MapMan bin assignment (MapMan store resource 533)

Identifier: 23.3.1.2.2
Parent bin: Protein translocation > endoplasmic reticulum > co-translational insertion system > SRP (signal recognition particle) receptor complex

Genes assigned to this bin (3):
- LOC100800572 (signal recognition particle receptor subunit beta)
- LOC100804789 (signal recognition particle receptor subunit beta)
- LOC100815500 (signal recognition particle receptor subunit beta)
